Formaldehyde degradation in Mesorhizobium atlanticum

Class: One-carbon metabolism. Proteins placed by automatic annotation (unreviewed entries).

Sub-pathway: formate from formaldehyde (glutathione route)
Step 1 of 3: S-(hydroxymethyl)glutathione synthase (EC 4.4.1.22). Genes: gfa (DPM35_12895, A0A330GTB5)
  S-(hydroxymethyl)glutathione = glutathione + formaldehyde [RHEA:22488]
